Lipopolysaccharide biosynthesis in Campylobacter ureolyticus UMB0112
Subsystem of AGORA2 Campylobacter ureolyticus UMB0112, a genome-scale metabolic model of Campylobacter ureolyticus UMB0112, version 2.01. It holds 30 reactions and 16 genes.

1. 3-deoxy-D-manno-octulosonic-acid 8-phosphate synthease, reversible, EC 2.5.1.55
   D-Arabinose 5-phosphate + H2O + Phosphoenolpyruvate <-> 3-Deoxy-D-manno-octulosonate 8-phosphate + phosphate  (cytosol)
   Genes: CYJ41_RS03570
   MetaNetX MNXR3176

2. 3-deoxy-manno-octulosonate-8-phosphatase, EC 3.1.3.45
   H2O + 3-Deoxy-D-manno-octulosonate 8-phosphate -> 3-Deoxy-D-manno-2-octulosonate + phosphate  (cytosol)
   Genes: CYJ41_RS06200
   MetaNetX MNXR3175

3. 3-deoxy-manno-octulosonate cytidylyltransferase, EC 2.7.7.38
   CTP + 3-Deoxy-D-manno-2-octulosonate -> CMP-3-deoxy-D-manno-octulosonate + Diphosphate  (cytosol)
   Genes: CYJ41_RS02465
   MetaNetX MNXR69298

4. 3-deoxy-D-manno-octulosonic acid transferase, EC 2.4.99.13
   CMP-3-deoxy-D-manno-octulosonate + KDO-lipid IV(A) <-> CMP + H+ + KDO(2)-lipid IV(A)  (cytosol)
   MetaNetX MNXR3620

5. Endotoxin Synthesis (lauroyl transferase), EC 2.3.1.-
   Dodecanoyl-ACP (n-C12:0ACP) + KDO(2)-lipid IV(A) -> acyl carrier protein + KDO(2)-lipid IV(A) with laurate  (cytosol)
   Genes: CYJ41_RS07185
   MetaNetX MNXR37169

6. Endotoxin Synthesis (myristoyl transferase), EC 2.3.1.-
   KDO(2)-lipid IV(A) with laurate + Myristoyl-ACP (n-C14:0ACP) -> acyl carrier protein + KDO(2)-lipid (A)  (cytosol)
   MetaNetX MNXR26675

7. heptosyltransferase I (LPS core synthesis), EC 2.4.1.-
   ADP-L-glycero-D-manno-heptose + KDO(2)-lipid (A) -> ADP + H+ + heptosyl-kdo2-lipidA  (cytosol)
   Genes: CYJ41_RS07190
   MetaNetX MNXR2941

8. heptosyltransferase II (LPS core synthesis), EC 2.4.1.-
   ADP-L-glycero-D-manno-heptose + heptosyl-kdo2-lipidA -> ADP + H+ + heptosyl-heptosyl-kdo2-lipidA  (cytosol)
   Genes: CYJ41_RS07140 or CYJ41_RS07125 or CYJ41_RS07150
   MetaNetX MNXR2942

9. LPS heptose kinase I (LPS core synthesis), EC 2.7.1.166
   ATP + heptosyl-heptosyl-kdo2-lipidA -> ADP + H+ + phospho-heptosyl-heptosyl-kdo2-lipidA  (cytosol)
   MetaNetX MNXR69227

10. heptosyltransferase III (LPS core synthesis), EC 2.4.1.-
   ADP-L-glycero-D-manno-heptose + phospho-heptosyl-heptosyl-kdo2-lipidA -> ADP + H+ + heptosyl-phospho-heptosyl-heptosyl-kdo2-lipidA  (cytosol)
   Genes: CYJ41_RS07175
   MetaNetX MNXR83108

11. LPS heptose kinase II (LPS core synthesis), EC 2.7.1.167
   ATP + heptosyl-phospho-heptosyl-heptosyl-kdo2-lipidA -> ADP + H+ + phospho-heptosyl-phospho-heptosyl-heptosyl-kdo2-lipidA  (cytosol)
   MetaNetX MNXR69228

12. 3-deoxy-D-manno-octulosonic acid transferase III (LPS core biosynthesis), EC 2.4.99.12
   CMP-3-deoxy-D-manno-octulosonate + phospho-heptosyl-phospho-heptosyl-heptosyl-kdo2-lipidA -> CMP + H+ + kdo-phospho-heptosyl-phospho-heptosyl-heptosyl-kdo2-lipidA  (cytosol)
   MetaNetX MNXR69478

13. rhamnosyltransferase I (LPS core biosynthesis), EC 2.4.1.-
   dTDP-L-rhamnose + kdo-phospho-heptosyl-phospho-heptosyl-heptosyl-kdo2-lipidA -> dTDP + H+ + inner core oligosaccharide lipid A (E coli)  (cytosol)
   MetaNetX MNXR94267

14. glucosyltransferase I (LPS core synthesis), EC 2.4.1.-
   inner core oligosaccharide lipid A (E coli) + UDPglucose -> glucosyl-inner core oligosaccharide lipid A + H+ + UDP  (cytosol)
   Genes: CYJ41_RS07130
   MetaNetX MNXR94192

15. galactosyltransferase I (LPS core synthesis), EC 2.4.1.-
   glucosyl-inner core oligosaccharide lipid A + UDPglucose -> galactosyl-glucosyl-inner core oligosaccharide lipid A + H+ + UDP  (cytosol)
   MetaNetX MNXR69104

16. glucosyltransferase II (LPS core synthesis), EC 2.4.1.-
   galactosyl-glucosyl-inner core oligosaccharide lipid A + UDPglucose -> glucosyl-galactosyl-glucosyl-inner core oligosaccharide lipid A + H+ + UDP  (cytosol)
   MetaNetX MNXR69158

17. glucosyltransferase III (LPS core synthesis), EC 2.4.1.-
   glucosyl-galactosyl-glucosyl-inner core oligosaccharide lipid A + UDPglucose -> glucosyl-glucosyl-galactosyl-glucosyl-inner core oligosaccharide lipid A + H+ + UDP  (cytosol)
   MetaNetX MNXR69159

18. heptosyltransferase IV (LPS core synthesis), EC 2.4.1.56
   ADP-L-glycero-D-manno-heptose + glucosyl-glucosyl-galactosyl-glucosyl-inner core oligosaccharide lipid A -> ADP + core oligosaccharide lipid A + H+  (cytosol)
   MetaNetX MNXR83109

19. 3-deoxy-D-manno-octulosonic acid transferase, EC 2.4.99.12
   CMP-3-deoxy-D-manno-octulosonate + 2,3,23-Tetrakis(beta-hydroxymyristoyl)-D-glucosaminyl-1,6-beta-D-glucosamine 1,4-bisphosphate -> CMP + H+ + KDO-lipid IV(A)  (cytosol)
   MetaNetX MNXR3619

20. sedoheptulose 7-phosphate isomerase (reversible), EC 5.3.1.-
   Sedoheptulose 7-phosphate <-> D-Glycero-D-manno-heptose 7-phosphate  (cytosol)
   MetaNetX MNXR19002

21. D-glycero-D-manno-heptose 7-phosphate kinase, EC 2.7.1.167, 2.7.7.70
   ATP + D-Glycero-D-manno-heptose 7-phosphate -> ADP + D-Glycero-D-manno-heptose 1,7-bisphosphate + H+  (cytosol)
   MetaNetX MNXR58824

22. D-glycero-D-manno-heptose 1,7-bisphosphate phosphatase, EC 3.1.3.82, 3.1.3.83
   D-Glycero-D-manno-heptose 1,7-bisphosphate + H2O -> D-Glycero-D-manno-heptose 1-phosphate + phosphate  (cytosol)
   Genes: CYJ41_RS07105
   MetaNetX MNXR2786

23. D-glycero-D-manno-hepose 1-phosphate adenyltransferase, EC 2.7.1.167, 2.7.7.70
   ATP + D-Glycero-D-manno-heptose 1-phosphate + H+ -> ADP-D-glycero-D-manno-heptose + Diphosphate  (cytosol)
   MetaNetX MNXR74523

24. ADP-D-glycero-D-manno-heptose epimerase, EC 5.1.3.20
   ADP-D-glycero-D-manno-heptose -> ADP-L-glycero-D-manno-heptose  (cytosol)
   Genes: CYJ41_RS07110
   MetaNetX MNXR74422

25. dTDP-4-dehydrorhamnose reductase, reversible, EC 1.1.1.133
   dTDP-4-dehydro-6-deoxy-L-mannose(2-) + H+ + NADPH <-> dTDP-L-rhamnose + NADP+  (cytosol)
   MetaNetX MNXR69950

26. UDP-3-O-acetylglucosamine deacetylase, EC 3.5.1.108
   H2O + UDP-3-O-(3-hydroxytetradecanoyl)-N-acetylglucosamine -> Acetate + UDP-3-O-(3-hydroxytetradecanoyl)-D-glucosamine  (cytosol)
   Genes: CYJ41_RS00095
   MetaNetX MNXR56025

27. UDP-3-O-(3-hydroxymyristoyl)glucosamine acyltransferase, EC 2.3.1.191
   (R)-3-Hydroxytetradecanoyl-[acyl-carrier protein] + UDP-3-O-(3-hydroxytetradecanoyl)-D-glucosamine -> acyl carrier protein + H+ + UDP-2,3-bis(3-hydroxytetradecanoyl)glucosamine  (cytosol)
   Genes: CYJ41_RS05860
   MetaNetX MNXR38093

28. Lipid A disaccaride synthase, EC 2.4.1.182
   2,3-Bis(3-hydroxytetradecanoyl)-beta-D-glucosaminyl 1-phosphate + UDP-2,3-bis(3-hydroxytetradecanoyl)glucosamine -> H+ + Lipid A Disaccharide + UDP  (cytosol)
   Genes: CYJ41_RS04195
   MetaNetX MNXR55674

29. Tetraacyldisaccharide 4kinase, EC 2.7.1.130
   ATP + Lipid A Disaccharide -> ADP + H+ + 2,3,23-Tetrakis(beta-hydroxymyristoyl)-D-glucosaminyl-1,6-beta-D-glucosamine 1,4-bisphosphate  (cytosol)
   Genes: CYJ41_RS02440
   MetaNetX MNXR5010

30. UDP-sugar hydrolase, EC 3.6.1.45
   H2O + UDP-2,3-bis(3-hydroxytetradecanoyl)glucosamine -> 2 H+ + 2,3-Bis(3-hydroxytetradecanoyl)-beta-D-glucosaminyl 1-phosphate + UMP  (cytosol)
   MetaNetX MNXR5314

Genes: CYJ41_RS07110, CYJ41_RS07185, CYJ41_RS07130, CYJ41_RS07105, CYJ41_RS07190, CYJ41_RS07140, CYJ41_RS07125, CYJ41_RS07150, CYJ41_RS07175, CYJ41_RS02465, CYJ41_RS06200, CYJ41_RS03570, CYJ41_RS04195, CYJ41_RS02440, CYJ41_RS05860, CYJ41_RS00095